Pimeloyl-CoA biosynthesis in Hydrogenothermus marinus

Class: Metabolic intermediate metabolism. Proteins placed by automatic annotation (unreviewed entries).

Sub-pathway: pimeloyl-CoA from pimelate
Step 1 of 1: 6-carboxyhexanoate--CoA ligase (EC 6.2.1.14). Genes: CLV39_0438 (A0A3M0BNE2)
  heptanedioate + ATP + CoA = 6-carboxyhexanoyl-CoA + AMP + diphosphate [RHEA:14781]
